Organism: Staphylothermus hellenicus DSM 12710, genome GCF_000092465.1 (Crenarchaeota); 3 of 4 orthologous groups of one pathway present.

- SerA, Phosphoglycerate dehydrogenase (COG0111; EC 1.1.1.95): SHELL_RS01235 (WP_013142577.1, 311 aa)
  (2R)-3-phosphoglycerate + NAD(+) = 3-phosphooxypyruvate + NADH + H(+)
- SerB, Phosphoserine phosphatase (COG0560; EC 3.1.3.3): SHELL_RS01395 (WP_013142609.1, 225 aa)
  (1) O-phospho-L-serine + H2O = L-serine + phosphate. (2) O-phospho-D-serine + H2O = D-serine + phosphate
- GlyA, Glycine/serine hydroxymethyltransferase (COG0112; EC 2.1.2.1): SHELL_RS06630 (WP_013143645.1, 439 aa)
  (6R)-5,10-methylene-5,6,7,8-tetrahydrofolate + glycine + H2O = (6S)-5,6,7,8-tetrahydrofolate + L-serine
Not found in this genome: SerC (COG1932)

Pathway or system: Serine biosynthesis.
